Phosphatidylethanolamine biosynthesis in Paraphoma chrysanthemicola

Class: Phospholipid metabolism. Proteins placed by automatic annotation (unreviewed entries).

Sub-pathway: phosphatidylethanolamine from CDP-diacylglycerol
Step 1 of 2: CDP-diacylglycerol--serine O-phosphatidyltransferase (EC 2.7.8.8). Genes: FB567DRAFT_17567 (A0A8K0RGP8)
  a CDP-1,2-diacyl-sn-glycerol + L-serine = a 1,2-diacyl-sn-glycero-3-phospho-L-serine + CMP + H(+) [RHEA:16913]
Step 2 of 2: phosphatidylserine decarboxylase (EC 4.1.1.65). Genes: PSD2 (FB567DRAFT_530321, A0A8K0R2K7), PSD1 (FB567DRAFT_117842, A0A8K0R2W8)
  a 1,2-diacyl-sn-glycero-3-phospho-L-serine + H(+) = a 1,2-diacyl-sn-glycero-3-phosphoethanolamine + CO2 [RHEA:20828]

Not placed at a step:
Other members. Genes: FB567DRAFT_510297 (A0A8K0W459)
